Organism: Aegilops tauschii
Source: MapMan bin assignment (PLAZA 5.0)

Genes assigned to this bin (1):
- AET1Gv20597000

MapMan bin: Protein modification > phosphorylation > CMGC protein kinase superfamily > CDK protein kinase families > protein kinase (CDKD/CDK7)
Identifier: 18.4.3.1.4
Parent bin: Protein modification > phosphorylation > CMGC protein kinase superfamily > CDK protein kinase families
